Biosynthesis of vancomycin group antibiotics - Calothrix sp. NIES-2098
KEGG pathway caln01055
Organism: Calothrix sp. NIES-2098 (Prokaryotes > Bacteria > Cyanobacteriota > Calothrix)
Derived from the reference map by orthology, which does not show that the pathway is active here.
Class: Metabolism > Metabolism of terpenoids and polyketides

Reactions:
* dTDP-glucose => dTDP-4-oxo-6-deoxy-D-glucose. dTDP-glucose <=> dTDP-4-oxo-6-deoxy-D-glucose + H2O (R06513, EC 4.2.1.46). Catalysed by dTDP-glucose 4,6-dehydratase: NIES2098_15630, NIES2098_60570, NIES2098_66960.
* (S)-4-Hydroxymandelate => 4-Hydroxyphenylglyoxylate. (S)-4-Hydroxymandelate + Oxygen <=> 4-Hydroxyphenylglyoxylate + Hydrogen peroxide (R06633, EC 1.1.3.46). Catalysed by 4-hydroxymandelate oxidase: NIES2098_15540.
